One subsystem of EMBL GEMs Chrysiogenes arsenatis DSM 11915, a genome-scale metabolic model of Chrysiogenes arsenatis DSM 11915: 3 reactions and 3 genes.
The model file names no subsystems; reactions are grouped by the subsystem or pathway that their identifiers have in BiGG, VMH, KEGG or MetaCyc, so a group may be only a fragment of its pathway.

1. Adenylate kinase (Inorganic triphosphate), EC 2.7.4.3
   AMP + Inorganic triphosphate ⇌ ADP + Diphosphate  (cytosol)
   Genes: WP_027389355.1

2. CMP deaminase, EC 3.5.4.12
   CMP + H+ + H2O → Ammonium + UMP  (cytosol)
   Genes: WP_027389617.1

3. CTP synthase  NH3, EC 6.3.4.2
   ATP + Ammonium + UTP → ADP + CTP + 2 H+ + Phosphate  (cytosol)
   Genes: WP_027388912.1

Subsystem: Nucleotide Metabolism